# Novobiocin biosynthesis - Pseudomonas luteola
KEGG pathway plul00401
Organism: Pseudomonas luteola (Prokaryotes > Bacteria > other Gammaproteobacteria > Pseudomonas)
Projected from a reference pathway through KEGG orthologs, so not all of it need apply to this organism.
Class: Metabolism > Biosynthesis of other secondary metabolites

## Reactions
* L-Tyrosine <=> 3-(4-Hydroxyphenyl)pyruvate. L-Tyrosine + 2-Oxoglutarate <=> 3-(4-Hydroxyphenyl)pyruvate + L-Glutamate (R00734, EC 2.6.1.1, 2.6.1.57, 2.6.1.9). Catalysed by aspartate aminotransferase: FOB45_15450; histidinol-phosphate aminotransferase: FOB45_17480, FOB45_20500; aromatic-amino-acid transaminase: FOB45_17495.
* Prephenate => 3-(4-Hydroxyphenyl)pyruvate. Prephenate + NAD+ <=> 3-(4-Hydroxyphenyl)pyruvate + CO2 + NADH + H+ (R01728, EC 1.3.1.12). Catalysed by cyclohexadieny/prephenate dehydrogenase / 3-phosphoshikimate 1-carboxyvinyltransferase: FOB45_17475.
